FoF1-type ATP synthase in Aurantimonas HBX-1

Genome GCF_021391535.1 (Alphaproteobacteria); 8 of 12 orthologous groups present.

- AtpA, FoF1-type ATP synthase, alpha subunit (COG0056; EC 7.1.2.2): LXB15_RS00565 (WP_233950370.1, 509 aa)
- AtpD, FoF1-type ATP synthase, beta subunit (COG0055; EC 7.1.2.2): LXB15_RS00555 (WP_233950368.1, 484 aa)
- AtpG, FoF1-type ATP synthase, gamma subunit (COG0224; EC 7.1.2.2): LXB15_RS00560 (WP_233950369.1, 290 aa)
- AtpH, FoF1-type ATP synthase, delta subunit (COG0712; EC 7.1.2.2): LXB15_RS00570 (WP_233953287.1, 186 aa)
- AtpC, FoF1-type ATP synthase, epsilon subunit (COG0355; EC 7.1.2.2): LXB15_RS00545 (WP_233950366.1, 134 aa)
- AtpB, FoF1-type ATP synthase, membrane subunit a (COG0356; EC 7.1.2.2): LXB15_RS15985 (WP_233949381.1, 252 aa)
- AtpF, FoF1-type ATP synthase, membrane subunit b or b' (COG0711; EC 7.1.2.2): LXB15_RS15970 (WP_233953210.1, 158 aa), LXB15_RS15975 (WP_233949380.1, 199 aa)
- AtpZ, FoF1-type ATP synthase AtpZ/Atp1/AtpQ subunit, putative Ca2+/Mg2+ transporter (COG5336; EC 7.1.2.2): LXB15_RS15990 (WP_233949382.1, 127 aa)
Not found in this genome: AtpE (COG0636), AtpI (COG3312), Atp1 (COG5756), AtpR (COG5757)
